Heme O biosynthesis in Blastococcus colisei

Class: Porphyrin-containing compound metabolism. Proteins placed by automatic annotation (unreviewed entries).

Sub-pathway: heme O from protoheme
Step 1 of 1: heme o synthase (EC 2.5.1.141). Genes: ctaB (FHU33_1846, A0A543PED6)
  heme b + (2E,6E)-farnesyl diphosphate + H2O = Fe(II)-heme o + diphosphate [RHEA:28070]
